One subsystem of EMBL GEMs Empedobacter brevis NBRC 14943 ATCC 43319, a genome-scale metabolic model of Empedobacter brevis NBRC 14943 ATCC 43319: 114 reactions and 11 genes.
The model file names no subsystems; reactions are grouped by the subsystem or pathway that their identifiers have in BiGG, VMH, KEGG or MetaCyc, so a group may be only a fragment of its pathway.

1. 2-acyl-glycerophospho-ethanolamine acyltransferase (n-C12:0)
   2-Acyl-sn-glycero-3-phosphoethanolamine (n-C12:0) + ATP + Dodecanoate (n-C12:0) → AMP + Phosphatidylethanolamine (didodecanoyl, n-C12:0) + Diphosphate  (cytosol)
   Genes: H277_RS0101290

2. 2-acyl-glycerophospho-ethanolamine acyltransferase (n-C14:0)
   2-Acyl-sn-glycero-3-phosphoethanolamine (n-C14:0) + ATP + Tetradecanoate (n-C14:0) → AMP + Phosphatidylethanolamine (ditetradecanoyl, n-C14:0) + Diphosphate  (cytosol)
   Genes: H277_RS0101290

3. 2-acyl-glycerophospho-ethanolamine acyltransferase (n-C14:1)
   2-Acyl-sn-glycero-3-phosphoethanolamine (n-C14:1) + ATP + Tetradecenoate (n-C14:1) → AMP + Phosphatidylethanolamine (ditetradec-7-enoyl, n-C14:1) + Diphosphate  (cytosol)
   Genes: H277_RS0101290

4. 2-acyl-glycerophospho-glycerol acyltransferase (n-C12:0)
   2-Acyl-sn-glycero-3-phosphoglycerol (n-C12:0) + ATP + Dodecanoate (n-C12:0) → AMP + Phosphatidylglycerol (didodecanoyl, n-C12:0) + Diphosphate  (cytosol)
   Genes: H277_RS0101290

5. 2-acyl-glycerophospho-glycerol acyltransferase (n-C14:0)
   2-Acyl-sn-glycero-3-phosphoglycerol (n-C14:0) + ATP + Tetradecanoate (n-C14:0) → AMP + Phosphatidylglycerol (ditetradecanoyl, n-C14:0) + Diphosphate  (cytosol)
   Genes: H277_RS0101290

6. 2-acyl-glycerophospho-glycerol acyltransferase (n-C14:1)
   2-Acyl-sn-glycero-3-phosphoglycerol (n-C14:1) + ATP + Tetradecenoate (n-C14:1) → AMP + Phosphatidylglycerol (ditetradec-7-enoyl, n-C14:1) + Diphosphate  (cytosol)
   Genes: H277_RS0101290

7. Diacylglycerol kinase (n-C14:1)
   1,2-Diacyl-sn-glycerol (ditetradec-7-enoyl, n-C14:1) + ATP → ADP + H+ + 1,2-ditetradec-7-enoyl-sn-glycerol 3-phosphate  (cytosol)

8. CDP-diacylglycerol synthetase (n-C14:1), EC 2.7.7.41
   CTP + H+ + 1,2-ditetradec-7-enoyl-sn-glycerol 3-phosphate → CDP-1,2-ditetradec-7-enoylglycerol + Diphosphate  (cytosol)
   Genes: H277_RS0107370

9. Phosphatidylglycerol synthase (n-C14:1)
   CDP-1,2-ditetradec-7-enoylglycerol + Glycerol 3-phosphate → CMP + H+ + Phosphatidylglycerophosphate (ditetradec-7-enoyl, n-C14:1)  (cytosol)

10. Diacylglycerol kinase (n-C16:0), EC 2.7.1.107
   1,2-Diacyl-sn-glycerol (dihexadecanoyl, n-C16:0) + ATP → ADP + H+ + 1,2-dihexadecanoyl-sn-glycerol 3-phosphate  (cytosol)

11. CDP-diacylglycerol synthetase (n-C16:0), EC 2.7.7.41
   CTP + H+ + 1,2-dihexadecanoyl-sn-glycerol 3-phosphate → CDP-1,2-dihexadecanoylglycerol + Diphosphate  (cytosol)
   Genes: H277_RS0100800 or H277_RS0107370

12. Phosphatidylglycerol synthase (n-C16:0), EC 2.7.8.5
   CDP-1,2-dihexadecanoylglycerol + Glycerol 3-phosphate → CMP + H+ + Phosphatidylglycerophosphate (dihexadecanoyl, n-C16:0)  (cytosol)

13. Phosphatidylserine syntase (n-C16:0), EC 2.7.8.8
   CDP-1,2-dihexadecanoylglycerol + L-Serine → CMP + H+ + Phosphatidylserine (dihexadecanoyl, n-C16:0)  (cytosol)
   Genes: H277_RS0101495

14. Phosphatidylserine decarboxylase (n-C16:0), EC 4.1.1.65
   H+ + Phosphatidylserine (dihexadecanoyl, n-C16:0) → CO2 + Phosphatidylethanolamine (dihexadecanoyl, n-C16:0)  (cytosol)
   Genes: H277_RS0107375

15. Glycerophosphodiester phosphodiesterase (Glycerophosphocholine), EC 3.1.4.46
   Sn-Glycero-3-phosphocholine + H2O → Choline + Glycerol 3-phosphate + H+  (cytosol)
   Genes: H277_RS0104550 or H277_RS0108945 or H277_RS0110555

16. Glycerol-3-phosphate acyltransferase (C12:0), EC 2.3.1.15
   Dodecanoyl-ACP (n-C12:0ACP) + Glycerol 3-phosphate → 1-dodecanoyl-sn-glycerol 3-phosphate + Acyl carrier protein  (cytosol)

17. 1-tetradecanoyl-sn-glycerol 3-phosphate O-acyltransferase (n-C12:0), EC 2.3.1.51
   1-dodecanoyl-sn-glycerol 3-phosphate + Dodecanoyl-ACP (n-C12:0ACP) → Acyl carrier protein + 1,2-didodecanoyl-sn-glycerol 3-phosphate  (cytosol)
   Genes: WP_019975589.1 or H277_RS0114955

18. CDP-diacylglycerol synthetase (n-C12:0), EC 2.7.7.41
   CTP + H+ + 1,2-didodecanoyl-sn-glycerol 3-phosphate → CDP-1,2-didodecanoylglycerol + Diphosphate  (cytosol)
   Genes: H277_RS0100800 or H277_RS0107370

19. Phosphatidylglycerol synthase (n-C12:0), EC 2.7.8.5
   CDP-1,2-didodecanoylglycerol + Glycerol 3-phosphate → CMP + H+ + Phosphatidylglycerophosphate (didodecanoyl, n-C12:0)  (cytosol)

20. Phosphatidylserine syntase (n-C12:0), EC 2.7.8.8
   CDP-1,2-didodecanoylglycerol + L-Serine → CMP + H+ + Phosphatidylserine (didodecanoyl, n-C12:0)  (cytosol)
   Genes: H277_RS0101495

21. Phosphatidylserine decarboxylase (n-C12:0), EC 4.1.1.65
   H+ + Phosphatidylserine (didodecanoyl, n-C12:0) → CO2 + Phosphatidylethanolamine (didodecanoyl, n-C12:0)  (cytosol)
   Genes: H277_RS0107375

22. Glycerol-3-phosphate acyltransferase (C14:0), EC 2.3.1.15
   Glycerol 3-phosphate + Myristoyl-ACP (n-C14:0ACP) → 1-tetradecanoyl-sn-glycerol 3-phosphate + Acyl carrier protein  (cytosol)

23. 1-tetradecanoyl-sn-glycerol 3-phosphate O-acyltransferase (n-C14:0), EC 2.3.1.51
   1-tetradecanoyl-sn-glycerol 3-phosphate + Myristoyl-ACP (n-C14:0ACP) → Acyl carrier protein + 1,2-ditetradecanoyl-sn-glycerol 3-phosphate  (cytosol)
   Genes: WP_019975589.1 or H277_RS0114955

24. CDP-diacylglycerol synthetase (n-C14:0), EC 2.7.7.41
   CTP + H+ + 1,2-ditetradecanoyl-sn-glycerol 3-phosphate → CDP-1,2-ditetradecanoylglycerol + Diphosphate  (cytosol)
   Genes: H277_RS0100800 or H277_RS0107370

25. Phosphatidylglycerol synthase (n-C14:0)
   CDP-1,2-ditetradecanoylglycerol + Glycerol 3-phosphate → CMP + H+ + Phosphatidylglycerophosphate (ditetradecanoyl, n-C14:0)  (cytosol)

26. Phosphatidylserine syntase (n-C14:0)
   CDP-1,2-ditetradecanoylglycerol + L-Serine → CMP + H+ + Phosphatidylserine (ditetradecanoyl, n-C14:0)  (cytosol)
   Genes: H277_RS0101495

27. Phosphatidylserine decarboxylase (n-C14:0)
   H+ + Phosphatidylserine (ditetradecanoyl, n-C14:0) → CO2 + Phosphatidylethanolamine (ditetradecanoyl, n-C14:0)  (cytosol)
   Genes: H277_RS0107375

28. Glycerol-3-phosphate acyltransferase (C14:1), EC 2.3.1.15
   Glycerol 3-phosphate + Cis-tetradec-7-enoyl-[acyl-carrier protein] (n-C14:1) → 1-tetradec-7-enoyl-sn-glycerol 3-phosphate + Acyl carrier protein  (cytosol)

29. 1-tetradec-7-enoyl-sn-glycerol 3-phosphate O-acyltransferase (n-C14:1), EC 2.3.1.51
   1-tetradec-7-enoyl-sn-glycerol 3-phosphate + Cis-tetradec-7-enoyl-[acyl-carrier protein] (n-C14:1) → Acyl carrier protein + 1,2-ditetradec-7-enoyl-sn-glycerol 3-phosphate  (cytosol)
   Genes: WP_019975589.1

30. Glycerol-3-phosphate acyltransferase (C16:0), EC 2.3.1.15
   Glycerol 3-phosphate + Palmitoyl-ACP (n-C16:0ACP) → 1-hexadecanoyl-sn-glycerol 3-phosphate + Acyl carrier protein  (cytosol)

31. 1-hexadecanoyl-sn-glycerol 3-phosphate O-acyltransferase (n-C16:0), EC 2.3.1.51
   1-hexadecanoyl-sn-glycerol 3-phosphate + Palmitoyl-ACP (n-C16:0ACP) → Acyl carrier protein + 1,2-dihexadecanoyl-sn-glycerol 3-phosphate  (cytosol)
   Genes: WP_019975589.1 or H277_RS0114955

32. Glycerol-3-phosphate acyltransferase (C16:1), EC 2.3.1.15
   Glycerol 3-phosphate + Cis-hexadec-9-enoyl-[acyl-carrier protein] (n-C16:1) → 1-hexadec-9-enoyl-sn-glycerol 3-phosphate + Acyl carrier protein  (cytosol)

33. 1-hexadec-7-enoyl-sn-glycerol 3-phosphate O-acyltransferase (n-C16:1), EC 2.3.1.51
   1-hexadec-9-enoyl-sn-glycerol 3-phosphate + Cis-hexadec-9-enoyl-[acyl-carrier protein] (n-C16:1) → Acyl carrier protein + 1,2-dihexadec-9-enoyl-sn-glycerol 3-phosphate  (cytosol)
   Genes: WP_019975589.1 or H277_RS0114955

34. CDP-diacylglycerol synthetase (n-C16:1), EC 2.7.7.41
   CTP + H+ + 1,2-dihexadec-9-enoyl-sn-glycerol 3-phosphate → CDP-1,2-dihexadec-9-enoylglycerol + Diphosphate  (cytosol)
   Genes: H277_RS0100800 or H277_RS0107370

35. Phosphatidylglycerol synthase (n-C16:1), EC 2.7.8.5
   CDP-1,2-dihexadec-9-enoylglycerol + Glycerol 3-phosphate → CMP + H+ + Phosphatidylglycerophosphate (dihexadec-9-enoyl, n-C16:1)  (cytosol)

36. Phosphatidylserine syntase (n-C16:1), EC 2.7.8.8
   CDP-1,2-dihexadec-9-enoylglycerol + L-Serine → CMP + H+ + Phosphatidylserine (dihexadec-9-enoyl, n-C16:1)  (cytosol)
   Genes: H277_RS0101495

37. Phosphatidylserine decarboxylase (n-C16:1), EC 4.1.1.65
   H+ + Phosphatidylserine (dihexadec-9-enoyl, n-C16:1) → CO2 + Phosphatidylethanolamine (dihexadec-9enoyl, n-C16:1)  (cytosol)
   Genes: H277_RS0107375

38. Glycerol-3-phosphate acyltransferase (C18:0), EC 2.3.1.15
   Glycerol 3-phosphate + Octadecanoyl-ACP (n-C18:0ACP) → 1-octadecanoyl-sn-glycerol 3-phosphate + Acyl carrier protein  (cytosol)

39. 1-octadecanoyl-sn-glycerol 3-phosphate O-acyltransferase (n-C18:0), EC 2.3.1.51
   1-octadecanoyl-sn-glycerol 3-phosphate + Octadecanoyl-ACP (n-C18:0ACP) → Acyl carrier protein + 1,2-dioctadecanoyl-sn-glycerol 3-phosphate  (cytosol)
   Genes: WP_019975589.1 or H277_RS0114955

40. CDP-diacylglycerol synthetase (n-C18:0), EC 2.7.7.41
   CTP + H+ + 1,2-dioctadecanoyl-sn-glycerol 3-phosphate → CDP-1,2-dioctadecanoylglycerol + Diphosphate  (cytosol)
   Genes: H277_RS0100800 or H277_RS0107370

41. Phosphatidylglycerol synthase (n-C18:0), EC 2.7.8.5
   CDP-1,2-dioctadecanoylglycerol + Glycerol 3-phosphate → CMP + H+ + Phosphatidylglycerophosphate (dioctadecanoyl, n-C18:0)  (cytosol)

42. Phosphatidylserine syntase (n-C18:0), EC 2.7.8.8
   CDP-1,2-dioctadecanoylglycerol + L-Serine → CMP + H+ + Phosphatidylserine (dioctadecanoyl, n-C18:0)  (cytosol)
   Genes: H277_RS0101495

43. Phosphatidylserine decarboxylase (n-C18:0), EC 4.1.1.65
   H+ + Phosphatidylserine (dioctadecanoyl, n-C18:0) → CO2 + Phosphatidylethanolamine (dioctadecanoyl, n-C18:0)  (cytosol)
   Genes: H277_RS0107375

44. Glycerol-3-phosphate acyltransferase (C18:1), EC 2.3.1.15
   Glycerol 3-phosphate + Cis-octadec-11-enoyl-[acyl-carrier protein] (n-C18:1) → 1-octadec-11-enoyl-sn-glycerol 3-phosphate + Acyl carrier protein  (cytosol)

45. 1-octadec-7-enoyl-sn-glycerol 3-phosphate O-acyltransferase (n-C18:1), EC 2.3.1.51
   1-octadec-11-enoyl-sn-glycerol 3-phosphate + Cis-octadec-11-enoyl-[acyl-carrier protein] (n-C18:1) → Acyl carrier protein + 1,2-dioctadec-11-enoyl-sn-glycerol 3-phosphate  (cytosol)
   Genes: WP_019975589.1 or H277_RS0114955

46. CDP-diacylglycerol synthetase (n-C18:1), EC 2.7.7.41
   CTP + H+ + 1,2-dioctadec-11-enoyl-sn-glycerol 3-phosphate → CDP-1,2-dioctadec-11-enoylglycerol + Diphosphate  (cytosol)
   Genes: H277_RS0100800 or H277_RS0107370

47. Phosphatidylglycerol synthase (n-C18:1), EC 2.7.8.5
   CDP-1,2-dioctadec-11-enoylglycerol + Glycerol 3-phosphate → CMP + H+ + Phosphatidylglycerophosphate (dioctadec-11-enoyl, n-C18:1)  (cytosol)

48. Phosphatidylserine syntase (n-C18:1), EC 2.7.8.8
   CDP-1,2-dioctadec-11-enoylglycerol + L-Serine → CMP + H+ + Phosphatidylserine (dioctadec-11-enoyl, n-C18:1)  (cytosol)
   Genes: H277_RS0101495

49. Phosphatidylserine decarboxylase (n-C18:1), EC 4.1.1.65
   H+ + Phosphatidylserine (dioctadec-11-enoyl, n-C18:1) → CO2 + Phosphatidylethanolamine (dioctadec-11-enoyl, n-C18:1)  (cytosol)
   Genes: H277_RS0107375

50. Glycerol-3-phosphate dehydrogenase (NAD), EC 1.1.1.94
   Glycerol 3-phosphate + NAD+ ⇌ Dihydroxyacetone phosphate + H+ + NADH  (cytosol)
   Genes: H277_RS0110750

51. Glycerophosphodiester phosphodiesterase (Glycerophosphoserine), EC 3.1.4.46
   Glycerophosphoserine + H2O → Glycerol 3-phosphate + H+ + L-Serine  (cytosol)
   Genes: H277_RS0104550 or H277_RS0108945 or H277_RS0110555

52. Glycerophosphodiester phosphodiesterase (Glycerophosphoinositol), EC 3.1.4.44
   Sn-Glycero-3-phospho-1-inositol + H2O → Glycerol 3-phosphate + H+ + Myo-Inositol  (periplasm)

53. Lysophospholipase L2 (2-acylglycerophosphoglycerol, n-C16:0)
   2-Acyl-sn-glycero-3-phosphoglycerol (n-C16:0) + H2O → Glycerophosphoglycerol + H+ + Hexadecanoate (n-C16:0)  (cytosol)

54. Glycerophosphodiester phosphodiesterase (Glycerophosphoglycerol), EC 3.1.4.46
   Glycerophosphoglycerol + H2O → Glycerol + Glycerol 3-phosphate + H+  (cytosol)
   Genes: H277_RS0104550 or H277_RS0108945 or H277_RS0110555

55. 2-acyl-glycerophospho-ethanolamine acyltransferase (n-C16:0), EC 2.3.1.40
   2-Acyl-sn-glycero-3-phosphoethanolamine (n-C16:0) + ATP + Hexadecanoate (n-C16:0) → AMP + Phosphatidylethanolamine (dihexadecanoyl, n-C16:0) + Diphosphate  (cytosol)
   Genes: H277_RS0101290

56. 2-acyl-glycerophospho-glycerol acyltransferase (n-C16:0)
   2-Acyl-sn-glycero-3-phosphoglycerol (n-C16:0) + ATP + Hexadecanoate (n-C16:0) → AMP + Phosphatidylglycerol (dihexadecanoyl, n-C16:0) + Diphosphate  (cytosol)
   Genes: H277_RS0101290

57. Lysophospholipase L2 (2-acylglycerophosphoglycerol, n-C16:1)
   2-Acyl-sn-glycero-3-phosphoglycerol (n-C16:1) + H2O → Glycerophosphoglycerol + H+ + Hexadecenoate (n-C16:1)  (cytosol)

58. 2-acyl-glycerophospho-glycerol acyltransferase (n-C16:1)
   2-Acyl-sn-glycero-3-phosphoglycerol (n-C16:1) + ATP + Hexadecenoate (n-C16:1) → AMP + Phosphatidylglycerol (dihexadec-9-enoyl, n-C16:1) + Diphosphate  (cytosol)
   Genes: H277_RS0101290

59. Lysophospholipase L2 (2-acylglycerophosphoglycerol, n-C18:0)
   2-Acyl-sn-glycero-3-phosphoglycerol (n-C18:0) + H2O → Glycerophosphoglycerol + H+ + Octadecanoate (n-C18:0)  (cytosol)

60. 2-acyl-glycerophospho-ethanolamine acyltransferase (n-C18:0), EC 2.3.1.40
   2-Acyl-sn-glycero-3-phosphoethanolamine (n-C18:0) + ATP + Octadecanoate (n-C18:0) → AMP + Phosphatidylethanolamine (dioctadecanoyl, n-C18:0) + Diphosphate  (cytosol)
   Genes: H277_RS0101290

61. 2-acyl-glycerophospho-glycerol acyltransferase (n-C18:0)
   2-Acyl-sn-glycero-3-phosphoglycerol (n-C18:0) + ATP + Octadecanoate (n-C18:0) → AMP + Phosphatidylglycerol (dioctadecanoyl, n-C18:0) + Diphosphate  (cytosol)
   Genes: H277_RS0101290

62. Lysophospholipase L2 (2-acylglycerophosphoglycerol, n-C18:1)
   2-Acyl-sn-glycero-3-phosphoglycerol (n-C18:1) + H2O → Glycerophosphoglycerol + H+ + Octadecenoate (n-C18:1)  (cytosol)

63. 2-acyl-glycerophospho-ethanolamine acyltransferase (n-C18:1)
   2-Acyl-sn-glycero-3-phosphoethanolamine (n-C18:1) + ATP + Octadecenoate (n-C18:1) → AMP + Phosphatidylethanolamine (dioctadec-11-enoyl, n-C18:1) + Diphosphate  (cytosol)
   Genes: H277_RS0101290

64. 2-acyl-glycerophospho-glycerol acyltransferase (n-C18:1)
   2-Acyl-sn-glycero-3-phosphoglycerol (n-C18:1) + ATP + Octadecenoate (n-C18:1) → AMP + Phosphatidylglycerol (dioctadec-11-enoyl, n-C18:1) + Diphosphate  (cytosol)
   Genes: H277_RS0101290

65. Phosphatidate phosphatase (periplasmic, n-C16:0), EC 3.1.3.4
   H2O + 1,2-dihexadecanoyl-sn-glycerol 3-phosphate → 1,2-Diacyl-sn-glycerol (dihexadecanoyl, n-C16:0) + Phosphate  (periplasm)

66. Phosphatidylglycerol phosphate phosphatase (periplasm, n-C14:0), EC 3.1.3.27
   H2O + Phosphatidylglycerophosphate (didodecanoyl, n-C12:0) → Phosphatidylglycerol (didodecanoyl, n-C12:0) + Phosphate  (periplasm)

67. Phospholipase A1 (phosphatidylglycerol, n-C12:0) (periplasm)
   H2O + Phosphatidylglycerol (didodecanoyl, n-C12:0) → 2-Acyl-sn-glycero-3-phosphoglycerol (n-C12:0) + Dodecanoate (n-C12:0) + H+  (periplasm)

68. Phospholipase A2 (phosphatidylglycerol, n-C12:0) (periplasm)
   H2O + Phosphatidylglycerol (didodecanoyl, n-C12:0) → 1-Acyl-sn-glycero-3-phosphoglycerol (n-C12:0) + Dodecanoate (n-C12:0) + H+  (periplasm)

69. Lysophospholipase L1 (2-acylglycerophosphoglycerol, n-C12:0) (periplasm)
   1-Acyl-sn-glycero-3-phosphoglycerol (n-C12:0) + H2O → Dodecanoate (n-C12:0) + Glycerophosphoglycerol + H+  (periplasm)

70. Phosphatidylglycerol phosphate phosphatase (periplasm, n-C14:0)
   H2O + Phosphatidylglycerophosphate (ditetradecanoyl, n-C14:0) → Phosphatidylglycerol (ditetradecanoyl, n-C14:0) + Phosphate  (periplasm)

71. Phospholipase A1 (phosphatidylglycerol, n-C14:0) (periplasm)
   H2O + Phosphatidylglycerol (ditetradecanoyl, n-C14:0) → 2-Acyl-sn-glycero-3-phosphoglycerol (n-C14:0) + H+ + Tetradecanoate (n-C14:0)  (periplasm)

72. Phospholipase A2 (phosphatidylglycerol, n-C14:0) (periplasm)
   H2O + Phosphatidylglycerol (ditetradecanoyl, n-C14:0) → 1-Acyl-sn-glycero-3-phosphoglycerol (n-C14:0) + H+ + Tetradecanoate (n-C14:0)  (periplasm)

73. Lysophospholipase L1 (2-acylglycerophosphoglycerol, n-C14:0) (periplasm)
   1-Acyl-sn-glycero-3-phosphoglycerol (n-C14:0) + H2O → Glycerophosphoglycerol + H+ + Tetradecanoate (n-C14:0)  (periplasm)

74. Phosphatidylglycerol phosphate phosphatase (periplasm, n-C14:1)
   H2O + Phosphatidylglycerophosphate (ditetradec-7-enoyl, n-C14:1) → Phosphatidylglycerol (ditetradec-7-enoyl, n-C14:1) + Phosphate  (periplasm)

75. Cardiolipin synthase (periplasmic, n-C14:1)
   2 Phosphatidylglycerol (ditetradec-7-enoyl, n-C14:1) ⇌ Cardiolipin (tetratetradec-7-enoyl, n-C14:1) + Glycerol  (periplasm)

76. Cardiolipin hydrolase (periplasm, n-C14:1)
   Cardiolipin (tetratetradec-7-enoyl, n-C14:1) + H2O → H+ + 1,2-ditetradec-7-enoyl-sn-glycerol 3-phosphate + Phosphatidylglycerol (ditetradec-7-enoyl, n-C14:1)  (periplasm)

77. Phosphatidate phosphatase (periplasmic, n-C14:1)
   H2O + 1,2-ditetradec-7-enoyl-sn-glycerol 3-phosphate → 1,2-Diacyl-sn-glycerol (ditetradec-7-enoyl, n-C14:1) + Phosphate  (periplasm)

78. Phospholipase A2 (phosphatidate, n-C14:1) (periplasm), EC 3.1.1.4
   H2O + 1,2-ditetradec-7-enoyl-sn-glycerol 3-phosphate → 1-tetradec-7-enoyl-sn-glycerol 3-phosphate + H+ + Tetradecenoate (n-C14:1)  (periplasm)

79. Lysophospholipase L1 (2-acylglycerophosphotidate, n-C14:1) (periplasm), EC 3.1.1.5
   1-tetradec-7-enoyl-sn-glycerol 3-phosphate + H2O → Glycerol 3-phosphate + H+ + Tetradecenoate (n-C14:1)  (periplasm)

80. Phospholipase A1 (phosphatidylglycerol, n-C14:1) (periplasm)
   H2O + Phosphatidylglycerol (ditetradec-7-enoyl, n-C14:1) → 2-Acyl-sn-glycero-3-phosphoglycerol (n-C14:1) + H+ + Tetradecenoate (n-C14:1)  (periplasm)

81. Phosphatidylglycerol phosphate phosphatase (periplasm, n-C16:0), EC 3.1.3.27
   H2O + Phosphatidylglycerophosphate (dihexadecanoyl, n-C16:0) → Phosphatidylglycerol (dihexadecanoyl, n-C16:0) + Phosphate  (periplasm)

82. Phospholipase A1 (phosphatidylglycerol, n-C16:0) (periplasm)
   H2O + Phosphatidylglycerol (dihexadecanoyl, n-C16:0) → 2-Acyl-sn-glycero-3-phosphoglycerol (n-C16:0) + H+ + Hexadecanoate (n-C16:0)  (periplasm)

83. Phosphatidylglycerol phosphate phosphatase (periplasm, n-C16:1), EC 3.1.3.27
   H2O + Phosphatidylglycerophosphate (dihexadec-9-enoyl, n-C16:1) → Phosphatidylglycerol (dihexadec-9-enoyl, n-C16:1) + Phosphate  (periplasm)

84. Phospholipase A1 (phosphatidylglycerol, n-C16:1) (periplasm)
   H2O + Phosphatidylglycerol (dihexadec-9-enoyl, n-C16:1) → 2-Acyl-sn-glycero-3-phosphoglycerol (n-C16:1) + H+ + Hexadecenoate (n-C16:1)  (periplasm)

85. Phosphatidylglycerol phosphate phosphatase (periplasm, n-C18:0), EC 3.1.3.27
   H2O + Phosphatidylglycerophosphate (dioctadecanoyl, n-C18:0) → Phosphatidylglycerol (dioctadecanoyl, n-C18:0) + Phosphate  (periplasm)

86. Phospholipase A1 (phosphatidylglycerol, n-C18:0) (periplasm)
   H2O + Phosphatidylglycerol (dioctadecanoyl, n-C18:0) → 2-Acyl-sn-glycero-3-phosphoglycerol (n-C18:0) + H+ + Octadecanoate (n-C18:0)  (periplasm)

87. Phosphatidylglycerol phosphate phosphatase (periplasm, n-C18:1), EC 3.1.3.27
   H2O + Phosphatidylglycerophosphate (dioctadec-11-enoyl, n-C18:1) → Phosphatidylglycerol (dioctadec-11-enoyl, n-C18:1) + Phosphate  (periplasm)

88. Phospholipase A1 (phosphatidylglycerol, n-C18:1) (periplasm)
   H2O + Phosphatidylglycerol (dioctadec-11-enoyl, n-C18:1) → 2-Acyl-sn-glycero-3-phosphoglycerol (n-C18:1) + H+ + Octadecenoate (n-C18:1)  (periplasm)

89. Phospholipase A1 (phosphatidylethanolamine, n-C12:0) (periplasm)
   H2O + Phosphatidylethanolamine (didodecanoyl, n-C12:0) → 2-Acyl-sn-glycero-3-phosphoethanolamine (n-C12:0) + Dodecanoate (n-C12:0) + H+  (periplasm)

90. Phospholipase A1 (phosphatidylethanolamine, n-C14:0) (periplasm)
   H2O + Phosphatidylethanolamine (ditetradecanoyl, n-C14:0) → 2-Acyl-sn-glycero-3-phosphoethanolamine (n-C14:0) + H+ + Tetradecanoate (n-C14:0)  (periplasm)

91. Phospholipase A1 (phosphatidylethanolamine, n-C14:1) (periplasm)
   H2O + Phosphatidylethanolamine (ditetradec-7-enoyl, n-C14:1) → 2-Acyl-sn-glycero-3-phosphoethanolamine (n-C14:1) + H+ + Tetradecenoate (n-C14:1)  (periplasm)

92. Phospholipase A1 (phosphatidylethanolamine, n-C18:1) (periplasm)
   H2O + Phosphatidylethanolamine (dioctadec-11-enoyl, n-C18:1) → 2-Acyl-sn-glycero-3-phosphoethanolamine (n-C18:1) + H+ + Octadecenoate (n-C18:1)  (periplasm)

93. Phospholipase A2 (phosphatidate, n-C12:0) (periplasm), EC 3.1.1.4
   H2O + 1,2-didodecanoyl-sn-glycerol 3-phosphate → 1-dodecanoyl-sn-glycerol 3-phosphate + Dodecanoate (n-C12:0) + H+  (periplasm)

94. Lysophospholipase L1 (2-acylglycerophosphotidate, n-C12:0) (periplasm), EC 3.1.1.5
   1-dodecanoyl-sn-glycerol 3-phosphate + H2O → Dodecanoate (n-C12:0) + Glycerol 3-phosphate + H+  (periplasm)

95. Phospholipase A2 (phosphatidate, n-C14:0) (periplasm), EC 3.1.1.4
   H2O + 1,2-ditetradecanoyl-sn-glycerol 3-phosphate → 1-tetradecanoyl-sn-glycerol 3-phosphate + H+ + Tetradecanoate (n-C14:0)  (periplasm)

96. Lysophospholipase L1 (2-acylglycerophosphotidate, n-C14:0) (periplasm), EC 3.1.1.5
   1-tetradecanoyl-sn-glycerol 3-phosphate + H2O → Glycerol 3-phosphate + H+ + Tetradecanoate (n-C14:0)  (periplasm)

97. Phospholipase A2 (phosphatidate, n-C16:1) (periplasm)
   H2O + 1,2-dihexadec-9-enoyl-sn-glycerol 3-phosphate → 1-hexadec-9-enoyl-sn-glycerol 3-phosphate + H+ + Hexadecenoate (n-C16:1)  (periplasm)

98. Lysophospholipase L1 (2-acylglycerophosphotidate, n-C16:1) (periplasm)
   1-hexadec-9-enoyl-sn-glycerol 3-phosphate + H2O → Glycerol 3-phosphate + H+ + Hexadecenoate (n-C16:1)  (periplasm)

99. Phospholipase A2 (phosphatidate, n-C18:0) (periplasm), EC 3.1.1.4
   H2O + 1,2-dioctadecanoyl-sn-glycerol 3-phosphate → 1-octadecanoyl-sn-glycerol 3-phosphate + H+ + Octadecanoate (n-C18:0)  (periplasm)

100. Lysophospholipase L1 (2-acylglycerophosphotidate, n-C18:0) (periplasm), EC 3.1.1.5
   1-octadecanoyl-sn-glycerol 3-phosphate + H2O → Glycerol 3-phosphate + H+ + Octadecanoate (n-C18:0)  (periplasm)

101. Phospholipase A2 (phosphatidate, n-C18:1) (periplasm)
   H2O + 1,2-dioctadec-11-enoyl-sn-glycerol 3-phosphate → 1-octadec-11-enoyl-sn-glycerol 3-phosphate + H+ + Octadecenoate (n-C18:1)  (periplasm)

102. Lysophospholipase L1 (2-acylglycerophosphotidate, n-C18:1) (periplasm)
   1-octadec-11-enoyl-sn-glycerol 3-phosphate + H2O → Glycerol 3-phosphate + H+ + Octadecenoate (n-C18:1)  (periplasm)

103. Phospholipase A2 (phosphatidylethanolamine, n-C12:0) (periplasm)
   H2O + Phosphatidylethanolamine (didodecanoyl, n-C12:0) → 1-Acyl-sn-glycero-3-phosphoethanolamine (n-C12:0) + Dodecanoate (n-C12:0) + H+  (periplasm)

104. Lysophospholipase L1 (2-acylglycerophosphoethanolamine, n-C12:0) (periplasm)
   1-Acyl-sn-glycero-3-phosphoethanolamine (n-C12:0) + H2O → Dodecanoate (n-C12:0) + Sn-Glycero-3-phosphoethanolamine + H+  (periplasm)

105. Phospholipase A2 (phosphatidylethanolamine, n-C14:0) (periplasm)
   H2O + Phosphatidylethanolamine (ditetradecanoyl, n-C14:0) → 1-Acyl-sn-glycero-3-phosphoethanolamine (n-C14:0) + H+ + Tetradecanoate (n-C14:0)  (periplasm)

106. Lysophospholipase L1 (2-acylglycerophosphoethanolamine, n-C14:0) (periplasm)
   1-Acyl-sn-glycero-3-phosphoethanolamine (n-C14:0) + H2O → Sn-Glycero-3-phosphoethanolamine + H+ + Tetradecanoate (n-C14:0)  (periplasm)

107. Phospholipase A2 (phosphatidylethanolamine, n-C16:0) (periplasm)
   H2O + Phosphatidylethanolamine (dihexadecanoyl, n-C16:0) → 1-Acyl-sn-glycero-3-phosphoethanolamine (n-C16:0) + H+ + Hexadecanoate (n-C16:0)  (periplasm)

108. Lysophospholipase L1 (2-acylglycerophosphoethanolamine, n-C16:0) (periplasm)
   1-Acyl-sn-glycero-3-phosphoethanolamine (n-C16:0) + H2O → Sn-Glycero-3-phosphoethanolamine + H+ + Hexadecanoate (n-C16:0)  (periplasm)

109. Phospholipase A2 (phosphatidylethanolamine, n-C16:1) (periplasm)
   H2O + Phosphatidylethanolamine (dihexadec-9enoyl, n-C16:1) → 1-Acyl-sn-glycero-3-phosphoethanolamine (n-C16:1) + H+ + Hexadecenoate (n-C16:1)  (periplasm)

110. Lysophospholipase L1 (2-acylglycerophosphoethanolamine, n-C16:1) (periplasm)
   1-Acyl-sn-glycero-3-phosphoethanolamine (n-C16:1) + H2O → Sn-Glycero-3-phosphoethanolamine + H+ + Hexadecenoate (n-C16:1)  (periplasm)

111. Phospholipase A2 (phosphatidylethanolamine, n-C18:0) (periplasm)
   H2O + Phosphatidylethanolamine (dioctadecanoyl, n-C18:0) → 1-Acyl-sn-glycero-3-phosphoethanolamine (n-C18:0) + H+ + Octadecanoate (n-C18:0)  (periplasm)

112. Lysophospholipase L1 (2-acylglycerophosphoethanolamine, n-C18:0) (periplasm)
   1-Acyl-sn-glycero-3-phosphoethanolamine (n-C18:0) + H2O → Sn-Glycero-3-phosphoethanolamine + H+ + Octadecanoate (n-C18:0)  (periplasm)

113. Phospholipase A2 (phosphatidylethanolamine, n-C18:1) (periplasm)
   H2O + Phosphatidylethanolamine (dioctadec-11-enoyl, n-C18:1) → 1-Acyl-sn-glycero-3-phosphoethanolamine (n-C18:1) + H+ + Octadecenoate (n-C18:1)  (periplasm)

114. Lysophospholipase L1 (2-acylglycerophosphoethanolamine, n-C18:1) (periplasm)
   1-Acyl-sn-glycero-3-phosphoethanolamine (n-C18:1) + H2O → Sn-Glycero-3-phosphoethanolamine + H+ + Octadecenoate (n-C18:1)  (periplasm)

Genes: H277_RS0101290, WP_019975589.1, H277_RS0114955, H277_RS0100800, H277_RS0107370, H277_RS0110750, H277_RS0104550, H277_RS0108945, H277_RS0110555, H277_RS0107375, H277_RS0101495

Subsystem: Glycerophospholipid metabolism